Glutathione metabolism in Chromobacterium paludis

Class: Sulfur metabolism. Proteins placed by automatic annotation (unreviewed entries).

Member: gamma-glutamyltransferase (EC 2.3.2.2); glutathione gamma-glutamate hydrolase (EC 3.4.19.13). Genes: ggt (FYK34_02380, A0A5C1DF19)
  an N-terminal (5-L-glutamyl)-[peptide] + an alpha-amino acid = 5-L-glutamyl amino acid + an N-terminal L-alpha-aminoacyl-[peptide] [RHEA:23904]
  glutathione + H2O = L-cysteinylglycine + L-glutamate [RHEA:28807]
  an S-substituted glutathione + H2O = an S-substituted L-cysteinylglycine + L-glutamate [RHEA:59468]
